Organism: Oryza longistaminata
Source: PlantRegMap (part 2 of 2)
Method: promoter motif matches that lie in conserved elements or pass the FunTFBS conservation filter

Targets with a motif in a conserved element, continued:
KN541144.1_FG001, KN540176.1_FG006, KN539103.1_FG009, KN538954.1_FG004, KN539335.1_FG007, KN539506.1_FG005, KN539318.1_FG007, KN540984.1_FG001, KN538985.1_FG002, KN539700.1_FG011, KN540771.1_FG002, KN540449.1_FG007, KN538773.1_FG029, KN539071.1_FG009, KN539211.1_FG011, KN539142.1_FG005, KN540484.1_FG002, KN538714.1_FG008, KN540676.1_FG003, KN538723.1_FG006, KN539217.1_FG001, KN538866.1_FG026, KN538810.1_FG002, KN540722.1_FG002, KN539630.1_FG005,
KN538725.1_FG007, KN540774.1_FG002, KN538695.1_FG091, KN539220.1_FG013, KN538993.1_FG008, KN539827.1_FG001, KN539849.1_FG005, KN540063.1_FG002, KN538723.1_FG062, KN538838.1_FG008, KN538976.1_FG016, KN540527.1_FG003, KN540009.1_FG005, KN539067.1_FG015, KN539405.1_FG011, KN538863.1_FG033, KN541169.1_FG002, KN541883.1_FG001, KN538765.1_FG008, KN539026.1_FG009, KN538908.1_FG004, KN538681.1_FG166, KN540507.1_FG007, KN538684.1_FG005, KN538770.1_FG045,
KN541078.1_FG001, KN539845.1_FG008, KN539067.1_FG021, KN539088.1_FG006, KN539288.1_FG013, KN538702.1_FG077, KN538894.1_FG058, KN538686.1_FG001, KN539681.1_FG011, KN538895.1_FG030, KN538734.1_FG031, KN538917.1_FG002, KN539116.1_FG014, KN541033.1_FG002, KN539572.1_FG004, KN538856.1_FG010, KN539043.1_FG010, KN541131.1_FG002, KN539616.1_FG007, KN539443.1_FG003, KN540052.1_FG002, KN540214.1_FG004, KN539145.1_FG010, KN538963.1_FG017, KN538752.1_FG064,
KN540094.1_FG002, KN539196.1_FG007, KN538877.1_FG016, KN538874.1_FG007, KN539667.1_FG006, KN538999.1_FG008, KN538890.1_FG039, KN538783.1_FG035, KN538891.1_FG011, KN538793.1_FG036, KN538954.1_FG012, KN540011.1_FG001, KN538865.1_FG004, KN540184.1_FG006, KN540365.1_FG006, KN538724.1_FG046, KN538961.1_FG011, KN540672.1_FG002, KN539964.1_FG001, KN540023.1_FG001, KN542733.1_FG002, KN539604.1_FG002, KN538688.1_FG115, KN538690.1_FG128, KN538685.1_FG052,
KN540063.1_FG006, KN538700.1_FG005, KN539533.1_FG001, KN539323.1_FG013, KN540382.1_FG004, KN538688.1_FG016, KN539052.1_FG004, KN538711.1_FG007, KN538714.1_FG039, KN539323.1_FG010, KN538728.1_FG027, KN539528.1_FG001, KN538752.1_FG008, KN539228.1_FG006, KN539017.1_FG010, KN539245.1_FG010, KN539357.1_FG010, KN538682.1_FG204, KN538690.1_FG041, KN538698.1_FG010, KN538780.1_FG054, KN539223.1_FG007, KN538721.1_FG024, KN539899.1_FG002, KN539613.1_FG007,
KN539155.1_FG009, KN540299.1_FG001, KN539129.1_FG004, KN538785.1_FG009, KN539694.1_FG007, KN538731.1_FG060, KN539592.1_FG006, KN538703.1_FG003, KN540281.1_FG002, KN539337.1_FG001, KN540336.1_FG003, KN539915.1_FG007, KN538955.1_FG002, KN538869.1_FG013, KN538690.1_FG123, KN539129.1_FG014, KN538740.1_FG008, KN539337.1_FG010, KN539288.1_FG005, KN538703.1_FG045, KN539894.1_FG003, KN538815.1_FG010, KN541258.1_FG002, KN541148.1_FG002, KN538733.1_FG058,
KN538984.1_FG003, KN538983.1_FG015, KN538691.1_FG045, KN538689.1_FG009, KN539135.1_FG007, KN541005.1_FG005, KN538910.1_FG001, KN538988.1_FG003, KN539195.1_FG011, KN538830.1_FG008, KN540163.1_FG005, KN538685.1_FG011, KN539257.1_FG006, KN538722.1_FG011, KN538924.1_FG016, KN539094.1_FG011, KN541042.1_FG002, KN538834.1_FG004, KN539149.1_FG002, KN539350.1_FG002, KN539337.1_FG008, KN540047.1_FG009, KN538703.1_FG098, KN539825.1_FG005, KN539162.1_FG008,
KN539061.1_FG020, KN540208.1_FG001, KN538848.1_FG002, KN538873.1_FG051, KN538783.1_FG041, KN538919.1_FG014, KN538910.1_FG003, KN540329.1_FG001, KN538889.1_FG006, KN539958.1_FG001, KN538700.1_FG095, KN538781.1_FG060, KN538812.1_FG014, KN539230.1_FG001, KN538711.1_FG014, KN538777.1_FG005, KN538690.1_FG008, KN541410.1_FG005, KN539377.1_FG003, KN539295.1_FG011, KN538765.1_FG063, KN538827.1_FG019, KN539635.1_FG006, KN539352.1_FG006, KN538703.1_FG017,
KN538727.1_FG043, KN539029.1_FG012, KN539007.1_FG010, KN538690.1_FG001, KN538702.1_FG010, KN539452.1_FG010, KN538819.1_FG045, KN538942.1_FG017, KN538945.1_FG010, KN539046.1_FG019, KN539846.1_FG005, KN538771.1_FG003, KN538737.1_FG052, KN539274.1_FG010, KN538878.1_FG003, KN538699.1_FG007, KN538971.1_FG012, KN538887.1_FG002, KN538748.1_FG010, KN539171.1_FG011, KN539697.1_FG004, KN540039.1_FG003, KN538914.1_FG018, KN539274.1_FG015, KN540339.1_FG004,
KN538794.1_FG009, KN539351.1_FG005, KN538912.1_FG017, KN539293.1_FG007, KN538682.1_FG179, KN540605.1_FG001, KN539986.1_FG003, KN540963.1_FG002, KN539266.1_FG002, KN540012.1_FG002, KN541195.1_FG002, KN538852.1_FG031, KN538863.1_FG005, KN538744.1_FG012, KN538956.1_FG004, KN538852.1_FG034, KN538991.1_FG002, KN539052.1_FG008, KN538983.1_FG018, KN538699.1_FG073, KN539286.1_FG006, KN539976.1_FG009, KN540422.1_FG004, KN539816.1_FG004, KN539632.1_FG006,
KN538869.1_FG008, KN538734.1_FG036, KN538687.1_FG199, KN543192.1_FG001, KN538681.1_FG070, KN538715.1_FG051, KN539713.1_FG003, KN539179.1_FG010, KN539051.1_FG004, KN539204.1_FG003, KN538764.1_FG005, KN539217.1_FG002, KN538724.1_FG011, KN539143.1_FG009, KN538867.1_FG005, KN538685.1_FG133, KN538849.1_FG011, KN539133.1_FG013, KN538691.1_FG094, KN538810.1_FG012, KN538778.1_FG002, KN538911.1_FG014, KN539877.1_FG001, KN538969.1_FG012, KN538963.1_FG010,
KN541940.1_FG002, KN539046.1_FG016, KN538781.1_FG056, KN538821.1_FG040, KN538979.1_FG012, KN538735.1_FG061, KN538771.1_FG044, KN538722.1_FG040, KN538804.1_FG027, KN540654.1_FG001, KN538730.1_FG002, KN539049.1_FG011, KN538728.1_FG071, KN539016.1_FG014, KN539753.1_FG002, KN541704.1_FG001, KN539974.1_FG008, KN542760.1_FG002, KN539626.1_FG004, KN538755.1_FG011, KN540230.1_FG004, KN539340.1_FG012, KN538753.1_FG004, KN541046.1_FG002, KN538711.1_FG059,
KN539752.1_FG007, KN539185.1_FG009, KN541230.1_FG005, KN538886.1_FG019, KN540335.1_FG008, KN539682.1_FG003, KN540669.1_FG002, KN538862.1_FG040, KN539505.1_FG005, KN540044.1_FG001, KN539065.1_FG009, KN538734.1_FG027, KN540700.1_FG003, KN538933.1_FG005, KN538796.1_FG003, KN538750.1_FG042, KN538819.1_FG011, KN538703.1_FG014, KN538743.1_FG045, KN541024.1_FG004, KN539039.1_FG004, KN538690.1_FG093, KN538771.1_FG037, KN538756.1_FG055, KN538815.1_FG015,
KN539057.1_FG007, KN538755.1_FG002, KN538693.1_FG092, KN539034.1_FG014, KN538681.1_FG215, KN539714.1_FG005, KN542705.1_FG001, KN539356.1_FG008, KN539705.1_FG003, KN538976.1_FG005, KN538848.1_FG015, KN540233.1_FG008, KN538723.1_FG051, KN538753.1_FG054, KN539894.1_FG005, KN539944.1_FG006, KN539771.1_FG002, KN539287.1_FG005, KN538745.1_FG014, KN542043.1_FG001, KN538688.1_FG005, KN538693.1_FG005, KN538792.1_FG010, KN539982.1_FG002, KN538826.1_FG065,
KN539079.1_FG004, KN538815.1_FG046, KN540335.1_FG006, KN539620.1_FG003, KN538688.1_FG006, KN539180.1_FG013, KN538723.1_FG014, KN538723.1_FG019, KN539692.1_FG008, KN538753.1_FG046, KN539628.1_FG006, KN539411.1_FG009, KN539121.1_FG006, KN539734.1_FG002, KN540206.1_FG006, KN540829.1_FG002, KN541298.1_FG003, KN539088.1_FG001, KN538703.1_FG090, KN539717.1_FG008, KN539927.1_FG003, KN540183.1_FG004, KN538681.1_FG107, KN538967.1_FG007, KN538761.1_FG007,
KN538987.1_FG009, KN539262.1_FG007, KN541432.1_FG003, KN539174.1_FG007, KN539602.1_FG003, KN538804.1_FG040, KN539163.1_FG002, KN538928.1_FG003, KN538701.1_FG089, KN539462.1_FG003, KN539186.1_FG007, KN538872.1_FG038, KN539205.1_FG005, KN540739.1_FG002, KN539227.1_FG001, KN539362.1_FG012, KN538923.1_FG008, KN538791.1_FG051, KN538803.1_FG032, KN539496.1_FG007, KN539328.1_FG007, KN538841.1_FG010, KN539014.1_FG010, KN538693.1_FG012, KN538718.1_FG015,
KN538725.1_FG101, KN539520.1_FG007, KN538736.1_FG018, KN539152.1_FG006, KN539773.1_FG005, KN539718.1_FG001, KN538826.1_FG019, KN539928.1_FG005, KN540111.1_FG001, KN539033.1_FG008, KN539454.1_FG001, KN539678.1_FG011, KN539360.1_FG010, KN538876.1_FG019, KN538959.1_FG010, KN538953.1_FG009, KN542866.1_FG002, KN539075.1_FG009, KN541662.1_FG001, KN538681.1_FG100, KN538777.1_FG016, KN539767.1_FG003, KN539435.1_FG009, KN538739.1_FG007, KN539225.1_FG007,
KN538755.1_FG034, KN539018.1_FG010, KN539477.1_FG005, KN538738.1_FG001, KN538692.1_FG006, KN539594.1_FG001, KN539668.1_FG006, KN540714.1_FG004, KN538747.1_FG002, KN541601.1_FG003, KN539674.1_FG008, KN538981.1_FG002, KN539293.1_FG003, KN539132.1_FG004, KN539224.1_FG010, KN538701.1_FG036, KN538687.1_FG206, KN538885.1_FG054, KN539425.1_FG007, KN539805.1_FG002, KN538911.1_FG017, KN538733.1_FG018, KN538790.1_FG002, KN539592.1_FG010, KN541209.1_FG007,
KN539496.1_FG014, KN538681.1_FG104, KN538928.1_FG005, KN538887.1_FG008, KN538886.1_FG016, KN539802.1_FG004, KN538781.1_FG049, KN538767.1_FG031, KN539284.1_FG010, KN541910.1_FG003, KN538688.1_FG189, KN539792.1_FG005, KN539936.1_FG008, KN538712.1_FG055, KN538685.1_FG004, KN538845.1_FG005, KN539358.1_FG001, KN538736.1_FG002, KN538690.1_FG073, KN539858.1_FG005, KN540345.1_FG005, KN538885.1_FG001, KN538775.1_FG029, KN538790.1_FG017, KN538783.1_FG006,
KN540298.1_FG003, KN540060.1_FG008, KN540151.1_FG001, KN538787.1_FG038, KN542043.1_FG002, KN539619.1_FG006, KN539356.1_FG003, KN538830.1_FG013, KN540452.1_FG008, KN539199.1_FG005, KN539094.1_FG010, KN538896.1_FG022, KN539007.1_FG006, KN538745.1_FG033, KN539420.1_FG007, KN539422.1_FG004, KN539802.1_FG005, KN539342.1_FG008, KN540074.1_FG004, KN538709.1_FG004, KN540132.1_FG006, KN539499.1_FG001, KN538727.1_FG001, KN538702.1_FG016, KN538722.1_FG013,
KN538725.1_FG099, KN539743.1_FG004, KN538773.1_FG013, KN541438.1_FG005, KN541764.1_FG004, KN538977.1_FG005, KN540132.1_FG004, KN539026.1_FG004, KN538696.1_FG013, KN539416.1_FG009, KN540368.1_FG001, KN538838.1_FG002, KN538775.1_FG030, KN538806.1_FG019, KN540649.1_FG002, KN540522.1_FG001, KN538713.1_FG003, KN538753.1_FG002, KN538842.1_FG019, KN539159.1_FG011, KN538927.1_FG009, KN539073.1_FG014, KN538711.1_FG050, KN539630.1_FG001, KN538700.1_FG035,
KN538718.1_FG116, KN538866.1_FG002, KN542718.1_FG002, KN538837.1_FG004, KN539464.1_FG004, KN538849.1_FG006, KN539288.1_FG007, KN538743.1_FG047, KN539098.1_FG004, KN539475.1_FG005, KN540349.1_FG005, KN538830.1_FG007, KN538741.1_FG045, KN538736.1_FG006, KN538814.1_FG013, KN539084.1_FG005, KN540137.1_FG004, KN539108.1_FG007, KN539405.1_FG014, KN538915.1_FG004, KN540116.1_FG006, KN539442.1_FG006, KN538792.1_FG025, KN538691.1_FG099, KN541918.1_FG002,
KN539656.1_FG010, KN538751.1_FG012, KN538902.1_FG015, KN541883.1_FG003, KN538872.1_FG036, KN539690.1_FG006, KN538834.1_FG050, KN539800.1_FG005, KN538822.1_FG042, KN538691.1_FG017, KN538777.1_FG010, KN540425.1_FG004, KN538687.1_FG065, KN540229.1_FG004, KN542222.1_FG001, KN539452.1_FG005, KN538751.1_FG001, KN539969.1_FG001, KN539635.1_FG003, KN542900.1_FG001, KN540203.1_FG009, KN538713.1_FG005, KN538802.1_FG009, KN539217.1_FG006, KN538716.1_FG060,
KN538719.1_FG077, KN539145.1_FG011, KN538901.1_FG022, KN539461.1_FG002, KN538686.1_FG136, KN538835.1_FG019, KN539046.1_FG009, KN542606.1_FG001, KN539598.1_FG008, KN539445.1_FG009, KN538686.1_FG100, KN538713.1_FG053, KN539100.1_FG008, KN538773.1_FG003, KN539278.1_FG012, KN539397.1_FG009, KN539387.1_FG007, KN538711.1_FG091, KN538783.1_FG044, KN538701.1_FG054, KN538701.1_FG039, KN539894.1_FG006, KN538902.1_FG026, KN538845.1_FG007, KN539313.1_FG003,
KN539011.1_FG009, KN539867.1_FG007, KN538966.1_FG007, KN538944.1_FG009, KN538780.1_FG021, KN540010.1_FG004, KN541126.1_FG001, KN541464.1_FG004, KN541868.1_FG003, KN538901.1_FG017, KN540335.1_FG001, KN539681.1_FG009, KN538693.1_FG143, KN541965.1_FG001, KN539241.1_FG009, KN540858.1_FG004, KN538969.1_FG022, KN538789.1_FG005, KN539054.1_FG003, KN540693.1_FG001, KN538767.1_FG009, KN539195.1_FG005, KN538723.1_FG103, KN539473.1_FG004, KN538921.1_FG005,
KN538810.1_FG025, KN539208.1_FG005, KN538863.1_FG011, KN539176.1_FG015, KN538944.1_FG024, KN540807.1_FG004, KN538816.1_FG013, KN539331.1_FG003, KN539346.1_FG008, KN539331.1_FG009, KN541803.1_FG001, KN540466.1_FG005, KN538740.1_FG051, KN538836.1_FG007, KN541840.1_FG004, KN539478.1_FG004, KN539294.1_FG001, KN538986.1_FG010, KN540146.1_FG010, KN538898.1_FG018, KN539479.1_FG004, KN540760.1_FG002, KN539024.1_FG008, KN538753.1_FG010, KN539561.1_FG004,
KN538696.1_FG010, KN539600.1_FG005, KN538837.1_FG027, KN539915.1_FG002, KN539411.1_FG001, KN542385.1_FG001, KN540208.1_FG005, KN538770.1_FG038, KN538726.1_FG048, KN538813.1_FG009, KN539629.1_FG005, KN539420.1_FG006, KN538768.1_FG007, KN539458.1_FG005, KN538892.1_FG007, KN540694.1_FG002, KN539468.1_FG005, KN538842.1_FG002, KN538928.1_FG019, KN541029.1_FG002, KN538731.1_FG036, KN539097.1_FG019, KN539829.1_FG007, KN538686.1_FG017, KN538767.1_FG033,
KN541847.1_FG002, KN538831.1_FG023, KN538737.1_FG015, KN540255.1_FG005, KN539095.1_FG003, KN538713.1_FG014, KN538865.1_FG006, KN539005.1_FG017, KN538704.1_FG055, KN538833.1_FG007, KN539849.1_FG004, KN539437.1_FG003, KN538806.1_FG018, KN539110.1_FG005, KN538700.1_FG089, KN539034.1_FG003, KN539567.1_FG006, KN540291.1_FG006, KN540220.1_FG002, KN539100.1_FG016, KN540011.1_FG003, KN538763.1_FG037, KN539029.1_FG010, KN538928.1_FG009, KN539614.1_FG002,
KN538732.1_FG048, KN539728.1_FG004, KN538838.1_FG009, KN538700.1_FG096, KN539735.1_FG008, KN539692.1_FG003, KN538726.1_FG003, KN538733.1_FG053, KN538705.1_FG002, KN540667.1_FG003, KN539425.1_FG001, KN538794.1_FG013, KN538793.1_FG009, KN540977.1_FG003, KN538695.1_FG066, KN538703.1_FG015, KN538747.1_FG027, KN539205.1_FG013, KN539486.1_FG003, KN538859.1_FG006, KN539015.1_FG002, KN539625.1_FG008, KN539743.1_FG006, KN538766.1_FG046, KN539009.1_FG013,
KN539179.1_FG012, KN539810.1_FG011, KN539631.1_FG009, KN539963.1_FG013, KN539080.1_FG007, KN538690.1_FG003, KN538794.1_FG003, KN538863.1_FG006, KN539028.1_FG010, KN538924.1_FG003, KN539996.1_FG003, KN541600.1_FG001, KN538681.1_FG128, KN538910.1_FG007, KN538939.1_FG014, KN539421.1_FG011, KN539090.1_FG013, KN540597.1_FG004, KN539281.1_FG005, KN538853.1_FG043, KN539246.1_FG008, KN539356.1_FG010, KN539239.1_FG008, KN540225.1_FG002, KN538705.1_FG011,
KN538713.1_FG062, KN538930.1_FG018, KN540842.1_FG002, KN539021.1_FG005, KN539143.1_FG012, KN538895.1_FG006, KN539097.1_FG002, KN539030.1_FG005, KN538826.1_FG005, KN538890.1_FG011, KN538902.1_FG005, KN539042.1_FG007, KN538711.1_FG011, KN538724.1_FG038, KN538739.1_FG012, KN538984.1_FG002, KN538859.1_FG005, KN538953.1_FG006, KN538807.1_FG049, KN538889.1_FG001, KN539001.1_FG006, KN539253.1_FG016, KN538860.1_FG008, KN538787.1_FG007, KN540892.1_FG004,
KN541353.1_FG003, KN539100.1_FG013, KN538746.1_FG011, KN538736.1_FG059, KN540279.1_FG002, KN538963.1_FG006, KN539829.1_FG011, KN539168.1_FG009, KN539100.1_FG001, KN539013.1_FG023, KN539135.1_FG005, KN538728.1_FG001, KN539517.1_FG005, KN539034.1_FG020, KN539387.1_FG005, KN538849.1_FG012, KN539505.1_FG003, KN539323.1_FG001, KN539306.1_FG007, KN538905.1_FG018, KN539149.1_FG014, KN539284.1_FG003, KN538691.1_FG095, KN538690.1_FG013, KN539061.1_FG018,
KN538723.1_FG020, KN538968.1_FG002, KN538728.1_FG037, KN538686.1_FG181, KN538683.1_FG043, KN540051.1_FG002, KN538767.1_FG029, KN538750.1_FG044, KN540146.1_FG003, KN538724.1_FG017, KN538932.1_FG006, KN538687.1_FG142, KN539284.1_FG004, KN539076.1_FG010, KN538826.1_FG016, KN539451.1_FG007, KN540723.1_FG001, KN538793.1_FG003, KN538773.1_FG004, KN538908.1_FG007, KN539508.1_FG005, KN538985.1_FG021, KN540100.1_FG006, KN538854.1_FG021, KN539777.1_FG007,
KN538700.1_FG081, KN539161.1_FG003, KN539929.1_FG005, KN539905.1_FG003, KN538864.1_FG010, KN539546.1_FG008, KN539343.1_FG003, KN539412.1_FG002, KN539061.1_FG022, KN539623.1_FG008, KN538910.1_FG012, KN538883.1_FG002, KN538816.1_FG004, KN539080.1_FG011, KN539129.1_FG003, KN538687.1_FG150, KN540714.1_FG003, KN540365.1_FG004, KN539020.1_FG008, KN540140.1_FG004, KN538728.1_FG038, KN539370.1_FG007, KN539728.1_FG001, KN539356.1_FG007, KN540490.1_FG001,
KN538753.1_FG001, KN541031.1_FG002, KN538937.1_FG003, KN539056.1_FG009, KN538978.1_FG016, KN538782.1_FG008, KN539528.1_FG005, KN538966.1_FG004, KN538765.1_FG004, KN538912.1_FG006, KN539390.1_FG011, KN542062.1_FG001, KN539836.1_FG009, KN538932.1_FG016, KN539763.1_FG003, KN538932.1_FG012, KN539326.1_FG004, KN540484.1_FG003, KN540534.1_FG002, KN538745.1_FG076, KN540073.1_FG004, KN538687.1_FG068, KN539340.1_FG006, KN538852.1_FG002, KN538690.1_FG006,
KN539289.1_FG009, KN539025.1_FG008, KN538746.1_FG042, KN539692.1_FG005, KN540986.1_FG002, KN538891.1_FG007, KN539289.1_FG007, KN539160.1_FG006, KN539372.1_FG004, KN540881.1_FG001, KN538739.1_FG008, KN538885.1_FG006, KN540759.1_FG004, KN540192.1_FG003, KN539064.1_FG006, KN538852.1_FG004, KN539149.1_FG006, KN539282.1_FG002, KN538999.1_FG009, KN538731.1_FG033, KN539957.1_FG005, KN539043.1_FG015, KN538769.1_FG039, KN539827.1_FG012, KN538688.1_FG049,
KN540922.1_FG003, KN541915.1_FG002, KN539067.1_FG019, KN538974.1_FG028, KN540250.1_FG002, KN539935.1_FG006, KN539120.1_FG005, KN538815.1_FG003, KN541030.1_FG001, KN538681.1_FG229, KN539276.1_FG007, KN538719.1_FG045, KN541050.1_FG003, KN539504.1_FG001, KN539899.1_FG007, KN539732.1_FG005, KN539723.1_FG007, KN539930.1_FG007, KN539091.1_FG006, KN540380.1_FG001, KN539414.1_FG010, KN540661.1_FG001, KN539046.1_FG012, KN538686.1_FG127, KN539734.1_FG003,
KN540259.1_FG001, KN538848.1_FG009, KN538795.1_FG009, KN539487.1_FG004, KN538841.1_FG009, KN539276.1_FG003, KN539879.1_FG002, KN538895.1_FG033, KN542861.1_FG001, KN538684.1_FG009, KN539827.1_FG004, KN538894.1_FG018, KN539236.1_FG007, KN539521.1_FG011, KN538693.1_FG018, KN539704.1_FG006, KN540860.1_FG002, KN538899.1_FG004, KN538835.1_FG021, KN538747.1_FG003, KN540971.1_FG003, KN538681.1_FG213, KN539758.1_FG005, KN542648.1_FG002, KN538725.1_FG058,
KN538894.1_FG016, KN538740.1_FG043, KN539310.1_FG005, KN539021.1_FG001, KN538957.1_FG009, KN541604.1_FG003, KN538824.1_FG018, KN538894.1_FG004, KN540317.1_FG002, KN538684.1_FG047, KN539885.1_FG006, KN538915.1_FG018, KN541439.1_FG001, KN540327.1_FG002, KN538685.1_FG082, KN538743.1_FG013, KN538824.1_FG016, KN539743.1_FG005, KN539044.1_FG011, KN538781.1_FG004, KN540120.1_FG004, KN539256.1_FG010, KN538696.1_FG121, KN539740.1_FG004, KN538724.1_FG057,
KN539106.1_FG011, KN539637.1_FG006, KN541211.1_FG003, KN538681.1_FG182, KN540804.1_FG003, KN538927.1_FG003, KN540691.1_FG002, KN539359.1_FG012, KN539116.1_FG006, KN540949.1_FG002, KN539754.1_FG002, KN539049.1_FG008, KN539937.1_FG005, KN539464.1_FG003, KN540359.1_FG006, KN539217.1_FG009, KN538757.1_FG017, KN539910.1_FG005, KN538708.1_FG013, KN538687.1_FG099, KN539091.1_FG002, KN538686.1_FG098, KN538974.1_FG008, KN538684.1_FG019, KN538765.1_FG015,
KN538693.1_FG089, KN539681.1_FG012, KN539193.1_FG007, KN538848.1_FG043, KN541081.1_FG004, KN538703.1_FG088, KN538797.1_FG008, KN539427.1_FG001, KN538752.1_FG024, KN538873.1_FG014, KN538773.1_FG037, KN538894.1_FG013, KN540036.1_FG003, KN542356.1_FG003, KN538859.1_FG045, KN539030.1_FG009, KN539104.1_FG006, KN540584.1_FG002, KN539359.1_FG009, KN539969.1_FG003, KN538681.1_FG022, KN539295.1_FG012, KN539240.1_FG003, KN539167.1_FG011, KN539131.1_FG003,
KN538793.1_FG007, KN539442.1_FG009, KN540337.1_FG003, KN538727.1_FG008, KN538812.1_FG048, KN538690.1_FG033, KN538902.1_FG017, KN539761.1_FG002, KN539116.1_FG001, KN539183.1_FG009, KN538788.1_FG022, KN539839.1_FG009, KN539068.1_FG005, KN539942.1_FG004, KN540633.1_FG003, KN538707.1_FG035, KN542719.1_FG002, KN538795.1_FG034, KN541195.1_FG006, KN538893.1_FG027, KN539625.1_FG004, KN538694.1_FG081, KN539016.1_FG005, KN540194.1_FG001, KN538686.1_FG090,
KN540277.1_FG001, KN538739.1_FG042, KN540139.1_FG007, KN539044.1_FG003, KN538883.1_FG031, KN538740.1_FG011, KN539423.1_FG004, KN539207.1_FG005, KN539631.1_FG008, KN538794.1_FG038, KN538815.1_FG043, KN538771.1_FG017, KN539502.1_FG001, KN538889.1_FG012, KN539923.1_FG005, KN538901.1_FG026, KN539091.1_FG016, KN538688.1_FG002, KN539202.1_FG007, KN538902.1_FG010, KN540587.1_FG003, KN538728.1_FG029, KN539185.1_FG008, KN539631.1_FG007, KN539405.1_FG003,
KN539187.1_FG007, KN541493.1_FG002, KN538718.1_FG105, KN538901.1_FG009, KN538853.1_FG001, KN538692.1_FG036, KN538750.1_FG045, KN538716.1_FG064, KN538942.1_FG014, KN538871.1_FG002, KN539495.1_FG006, KN538814.1_FG038, KN539145.1_FG013, KN538871.1_FG030, KN541136.1_FG001, KN538693.1_FG003, KN539777.1_FG002, KN538799.1_FG034, KN538723.1_FG003, KN538762.1_FG040, KN538822.1_FG006, KN538942.1_FG013, KN538940.1_FG006, KN538683.1_FG163, KN538696.1_FG089,
KN538908.1_FG002, KN538715.1_FG056, KN538737.1_FG054, KN539373.1_FG005, KN538745.1_FG025, KN538688.1_FG050, KN538928.1_FG015, KN538872.1_FG007, KN538692.1_FG069, KN541329.1_FG002, KN538725.1_FG107, KN538716.1_FG068, KN539187.1_FG008, KN538945.1_FG018, KN538760.1_FG059, KN538709.1_FG109, KN538983.1_FG007, KN539029.1_FG015, KN539724.1_FG003, KN538714.1_FG006, KN539674.1_FG006, KN539019.1_FG011, KN538915.1_FG011, KN539469.1_FG003, KN539146.1_FG001,
KN538713.1_FG012, KN538925.1_FG004, KN541790.1_FG001, KN538855.1_FG006, KN539772.1_FG008, KN538775.1_FG045, KN538799.1_FG031, KN538681.1_FG132, KN540345.1_FG001, KN541748.1_FG003, KN540862.1_FG003, KN540119.1_FG001, KN538731.1_FG038, KN540470.1_FG003, KN540571.1_FG004, KN540133.1_FG004, KN539089.1_FG005, KN539086.1_FG013, KN538692.1_FG010, KN538703.1_FG092, KN538702.1_FG004, KN540057.1_FG007, KN538688.1_FG058, KN539136.1_FG004, KN539847.1_FG002,
KN540394.1_FG003, KN538841.1_FG056, KN538715.1_FG124, KN538719.1_FG013, KN539446.1_FG001, KN539228.1_FG009, KN538967.1_FG021, KN539882.1_FG007, KN538942.1_FG019, KN538801.1_FG005, KN538728.1_FG042, KN538838.1_FG003, KN539124.1_FG012, KN538800.1_FG009, KN538827.1_FG021, KN538821.1_FG045, KN538698.1_FG036, KN539596.1_FG002, KN540047.1_FG001, KN539548.1_FG008, KN539207.1_FG007, KN539619.1_FG012, KN538795.1_FG040, KN539848.1_FG002, KN539640.1_FG001,
KN540923.1_FG004, KN539109.1_FG018, KN539143.1_FG017, KN538791.1_FG017, KN539470.1_FG006, KN540458.1_FG007, KN538695.1_FG015, KN538766.1_FG008, KN538988.1_FG004, KN539829.1_FG004, KN539094.1_FG003, KN539028.1_FG013, KN540823.1_FG006, KN538682.1_FG131, KN538745.1_FG020, KN538862.1_FG037, KN539176.1_FG011, KN539067.1_FG018, KN541596.1_FG002, KN538695.1_FG007, KN539475.1_FG008, KN538864.1_FG033, KN538845.1_FG008, KN540591.1_FG002, KN538881.1_FG006,
KN538685.1_FG147, KN538695.1_FG009, KN540331.1_FG002, KN538832.1_FG031, KN539010.1_FG009, KN539443.1_FG011, KN539863.1_FG007, KN540182.1_FG004, KN538724.1_FG062, KN538814.1_FG008, KN538795.1_FG032, KN542183.1_FG001, KN539280.1_FG002, KN538872.1_FG031, KN539068.1_FG011, KN539910.1_FG008, KN540023.1_FG007, KN538808.1_FG009, KN539792.1_FG004, KN538917.1_FG012, KN540031.1_FG003, KN538956.1_FG018, KN541055.1_FG003, KN539000.1_FG007, KN540829.1_FG003,
KN540028.1_FG004, KN539121.1_FG001, KN539535.1_FG002, KN538704.1_FG040, KN539057.1_FG011, KN539360.1_FG006, KN539748.1_FG007, KN538890.1_FG033, KN539179.1_FG006, KN539209.1_FG007, KN538716.1_FG007, KN538834.1_FG012, KN539273.1_FG007, KN538885.1_FG015, KN538845.1_FG018, KN538682.1_FG213, KN539147.1_FG004, KN540057.1_FG004, KN538694.1_FG057, KN539295.1_FG006, KN539178.1_FG011, KN539007.1_FG003, KN542039.1_FG003, KN538862.1_FG046, KN539521.1_FG010,
KN538686.1_FG101, KN540687.1_FG002, KN538945.1_FG001, KN540892.1_FG002, KN539038.1_FG009, KN539994.1_FG002, KN538709.1_FG006, KN540410.1_FG002, KN539205.1_FG014, KN538986.1_FG021, KN538686.1_FG178, AMDW01126071.1_FG004, KN540691.1_FG003, KN538952.1_FG011, KN539320.1_FG009, KN538758.1_FG044, KN539129.1_FG005, KN538850.1_FG025, KN538903.1_FG019, KN539185.1_FG001, KN538760.1_FG004, KN538705.1_FG029, KN538693.1_FG090, KN540500.1_FG001, KN538685.1_FG114,
KN538914.1_FG017, KN539661.1_FG004, KN539641.1_FG004, KN539778.1_FG003, KN538792.1_FG002, KN539945.1_FG001, KN538810.1_FG003, KN538741.1_FG014, KN541211.1_FG001, KN538899.1_FG003, KN538710.1_FG037

Regulon: KN539288.1_FG018 targets
